Translation factors in Alcaligenes faecalis ZD02

Genome GCF_000967305.2 (Betaproteobacteria); 13 of 21 orthologous groups present.

- SUI1, Translation initiation factor 1 (eIF-1/SUI1) (COG0023): UZ73_RS02975 (WP_042481979.1, 125 aa)
- TufA, Translation elongation factor EF-Tu, a GTPase (COG0050): UZ73_RS10965 (WP_009462422.1, 396 aa)
- Pth, Peptidyl-tRNA hydrolase (COG0193; EC 3.1.1.29): UZ73_RS07670 (WP_009461083.1, 198 aa)
- PrfA, Protein chain release factor RF1 (COG0216): UZ73_RS12790 (WP_042486000.1, 359 aa)
- Efp, Translation elongation factor P (EF-P)/translation initiation factor 5A (eIF-5A) (COG0231): UZ73_RS05510 (WP_003802564.1, 185 aa)
- Tsf, Translation elongation factor EF-Ts (COG0264): UZ73_RS00440 (WP_009457016.1, 292 aa)
- InfC, Translation initiation factor IF-3 (COG0290): UZ73_RS17990 (WP_080584954.1, 174 aa)
- InfA, Translation initiation factor IF-1 (COG0361): UZ73_RS11225 (WP_003805361.1, 72 aa), UZ73_RS17020 (WP_009458008.1, 90 aa)
- FusA, Translation elongation factor EF-G, a GTPase (COG0480): UZ73_RS00535 (WP_045929914.1, 705 aa), UZ73_RS19065 (WP_035269563.1, 700 aa)
- InfB, Translation initiation factor IF-2, a GTPase (COG0532): UZ73_RS05220 (WP_045931103.1, 1018 aa)
- PrfB, Protein chain release factor PrfB (COG1186): UZ73_RS17010 (WP_096917380.1, 367 aa)
- SelB, Selenocysteine-specific translation elongation factor SelB (COG3276): UZ73_RS12525 (WP_045929520.1, 639 aa)
- PrfC, Peptide chain release factor RF-3 (COG4108): UZ73_RS09840 (WP_042484729.1, 537 aa)
Not found in this genome: SUI2 (COG1093), GCD2 (COG1184), eRF1 (COG1503), GCD7 (COG1601), TIF6 (COG1976), EFB1 (COG2092), TEF1 (COG5256), GCD11 (COG5257)
